EMBL GEMs Ferrimonas futtsuensis DSM 18154: Tyrosine, Tryptophan, and Phenylalanine Metabolism
Organism: Ferrimonas futtsuensis DSM 18154
21 reactions and 23 genes.
The model file names no subsystems; reactions are grouped by the subsystem or pathway that their identifiers have in BiGG, VMH, KEGG or MetaCyc, so a group may be only a fragment of its pathway.

1. 3-deoxy-D-arabino-heptulosonate 7-phosphate synthetase, EC 2.5.1.54
   D-Erythrose 4-phosphate + H2O + Phosphoenolpyruvate -> 2-Dehydro-3-deoxy-D-arabino-heptonate 7-phosphate + Phosphate  (cytosol)
   Genes: WP_028108233.1 or WP_028108665.1 or WP_028110237.1 or WP_028110253.1

2. 3-dehydroquinate synthase, EC 4.2.3.4
   2-Dehydro-3-deoxy-D-arabino-heptonate 7-phosphate -> 3-Dehydroquinate + Phosphate  (cytosol)
   Genes: WP_028109657.1

3. 3-dehydroquinate dehydratase, irreversible, EC 4.2.1.10
   3-Dehydroquinate -> 3-Dehydroshikimate + H2O  (cytosol)
   Genes: WP_028110048.1

4. Shikimate dehydrogenase, EC 1.1.1.282
   3-Dehydroshikimate + H+ + NADPH <-> NADP+ + Shikimate  (cytosol)
   Genes: WP_028110325.1

5. Shikimate kinase, EC 2.7.1.71
   ATP + Shikimate -> ADP + H+ + Shikimate 5-phosphate  (cytosol)
   Genes: WP_028109656.1

6. 3-phosphoshikimate 1-carboxyvinyltransferase, EC 2.5.1.19
   Phosphoenolpyruvate + Shikimate 5-phosphate <-> 5-O-(1-Carboxyvinyl)-3-phosphoshikimate + Phosphate  (cytosol)
   Genes: WP_028108417.1

7. Chorismate synthase, EC 4.2.3.5
   5-O-(1-Carboxyvinyl)-3-phosphoshikimate -> Chorismate + Phosphate  (cytosol)
   Genes: WP_028109534.1

8. Anthranilate synthase, EC 4.1.3.27
   Chorismate + L-Glutamine -> Anthranilate + L-Glutamate + H+ + Pyruvate  (cytosol)
   Genes: WP_028110254.1 and WP_028110256.1

9. Anthranilate phosphoribosyltransferase, EC 2.4.2.18
   Anthranilate + 5-Phospho-alpha-D-ribose 1-diphosphate -> Diphosphate + N-(5-Phospho-D-ribosyl)anthranilate  (cytosol)
   Genes: WP_028110256.1

10. Phosphoribosylanthranilate isomerase (irreversible), EC 5.3.1.24
   N-(5-Phospho-D-ribosyl)anthranilate -> 1-(2-Carboxyphenylamino)-1-deoxy-D-ribulose 5-phosphate  (cytosol)
   Genes: WP_028110257.1

11. Indole-3-glycerol-phosphate synthase, EC 4.1.1.48
   1-(2-Carboxyphenylamino)-1-deoxy-D-ribulose 5-phosphate + H+ -> C'-(3-Indolyl)-glycerol 3-phosphate + CO2 + H2O  (cytosol)
   Genes: WP_028110257.1

12. Tryptophan synthase (indoleglycerol phosphate), EC 4.2.1.20
   C'-(3-Indolyl)-glycerol 3-phosphate + L-Serine -> Glyceraldehyde 3-phosphate + H2O + L-Tryptophan  (cytosol)
   Genes: WP_028110258.1 and WP_028110259.1

13. Tryptophan synthase (indoleglycerol phosphate), EC 4.2.1.20
   C'-(3-Indolyl)-glycerol 3-phosphate -> Glyceraldehyde 3-phosphate + Indole  (cytosol)
   Genes: WP_028110258.1 and WP_028110259.1

14. Tryptophan synthase (indole), EC 4.2.1.20
   Indole + L-Serine -> H2O + L-Tryptophan  (cytosol)
   Genes: WP_028108484.1 or (WP_028110258.1 and WP_028110259.1)

15. Phenylalanine transaminase, EC 2.6.1.9
   2-Oxoglutarate + L-Phenylalanine <-> L-Glutamate + Phenylpyruvate  (cytosol)
   Genes: WP_028107958.1 or WP_028108416.1 or WP_028108512.1 or WP_028108557.1 or WP_028108586.1

16. Tyrosine transaminase, EC 2.6.1.1, 2.6.1.5, 2.6.1.57
   2-Oxoglutarate + L-Tyrosine <-> 3-(4-Hydroxyphenyl)pyruvate + L-Glutamate  (cytosol)
   Genes: WP_028108416.1 or WP_028108512.1 or WP_028108557.1 or WP_028108586.1

17. Indolepyruvate ferredoxin oxidoreductase (hydroxyphenylpyvurate)
   3-(4-Hydroxyphenyl)pyruvate + CoA + Ferredoxin (oxidized form 4:2) <-> CO2 + H+ + 4 Hydroxyphenylacetyl CoA C29H42N7O18P3S + Ferredoxin (reduced form 4:2)  (cytosol)

18. Chorismate mutase, EC 5.4.99.5
   Chorismate -> Prephenate  (cytosol)
   Genes: WP_028108664.1 or WP_028110253.1 or WP_035385130.1

19. Prephenate dehydrogenase, EC 1.3.1.12
   NAD+ + Prephenate -> 3-(4-Hydroxyphenyl)pyruvate + CO2 + NADH  (cytosol)
   Genes: WP_028108664.1

20. Prephenate dehydratase, EC 4.2.1.91
   H+ + Prephenate -> CO2 + H2O + Phenylpyruvate  (cytosol)
   Genes: WP_035385130.1

21. Indole 3 pyruvate decarboxylase, EC 4.1.1.74
   H+ + Indolepyruvate <-> CO2 + Indole 3 acetaldehyde  (cytosol)

Genes: WP_028110256.1, WP_028110254.1, WP_028108664.1, WP_028110253.1, WP_035385130.1, WP_028109534.1, WP_028108233.1, WP_028108665.1, WP_028110237.1, WP_028109657.1, WP_028110048.1, WP_028110257.1, WP_028107958.1, WP_028108416.1, WP_028108512.1, WP_028108557.1, WP_028108586.1, WP_028108417.1, WP_028110325.1, WP_028109656.1, WP_028110258.1, WP_028110259.1, WP_028108484.1